# Nucleotide metabolism > purines > extracellular ATP > nucleoside hydrolase (NSH3)

Organism: Secale cereale
Source: MapMan bin assignment (PLAZA 5.0)

Genes assigned to this bin (4):
- GWHGASIY003357
- GWHGASIY003358
- GWHGASIY003359
- GWHGASIY003376

Identifier: 6.1.6.4
Parent bin: Nucleotide metabolism > purines > extracellular ATP
